UDP-N-acetyl-alpha-D-glucosamine biosynthesis in Mucor plumbeus

Class: Nucleotide-sugar biosynthesis. Proteins placed by automatic annotation (unreviewed entries).

Sub-pathway: N-acetyl-alpha-D-glucosamine 1-phosphate from alpha-D-glucosamine 6-phosphate (route I)
Step 1 of 2: glucosamine-phosphate N-acetyltransferase (EC 2.3.1.4). Genes: INT46_002416 (A0A8H7QF38), INT46_007685 (A0A8H7QGN8), INT46_004861 (A0A8H7R9I0)
  D-glucosamine 6-phosphate + acetyl-CoA = N-acetyl-D-glucosamine 6-phosphate + CoA + H(+) [RHEA:10292]
Step 2 of 2: phosphoacetylglucosamine mutase (EC 5.4.2.3). Genes: INT46_000044 (A0A8H7V022)
  N-acetyl-alpha-D-glucosamine 1-phosphate = N-acetyl-D-glucosamine 6-phosphate [RHEA:23804]

Sub-pathway: alpha-D-glucosamine 6-phosphate from D-fructose 6-phosphate
Step 1 of 1: glutamine--fructose-6-phosphate transaminase (isomerizing) (EC 2.6.1.16). Genes: INT46_003896 (A0A8H7QI83)
  D-fructose 6-phosphate + L-glutamine = D-glucosamine 6-phosphate + L-glutamate [RHEA:13237]

Not placed at a step:
Other members. Genes: INT46_009727 (A0A8H7R5I4), INT46_002893 (A0A8H7V309), INT46_000993 (A0A8H7V4I2)
